Isopentenyl diphosphate biosynthesis via DXP pathway in Acinetobacter boissieri

Class: Isoprenoid biosynthesis. Proteins placed by automatic annotation (unreviewed entries).

Sub-pathway: isopentenyl diphosphate from 1-deoxy-D-xylulose 5-phosphate
Step 1 of 6: 1-deoxy-D-xylulose-5-phosphate reductoisomerase (EC 1.1.1.267). Genes: dxr (SAMN05421733_103183, A0A1G6H1U1)
  2-C-methyl-D-erythritol 4-phosphate + NADP(+) = 1-deoxy-D-xylulose 5-phosphate + NADPH + H(+) [RHEA:13717]
Step 2 of 6: 2-C-methyl-D-erythritol 4-phosphate cytidylyltransferase (EC 2.7.7.60). Genes: ispD (SAMN05421733_10889, A0A1G6IE77)
  2-C-methyl-D-erythritol 4-phosphate + CTP + H(+) = 4-CDP-2-C-methyl-D-erythritol + diphosphate [RHEA:13429]
Step 3 of 6: 4-(cytidine 5'-diphospho)-2-C-methyl-D-erythritol kinase (EC 2.7.1.148). Genes: ispE (SAMN05421733_10470, A0A1G6H6P3)
  4-CDP-2-C-methyl-D-erythritol + ATP = 4-CDP-2-C-methyl-D-erythritol 2-phosphate + ADP + H(+) [RHEA:18437]
Step 4 of 6: 2-C-methyl-D-erythritol 2,4-cyclodiphosphate synthase (EC 4.6.1.12). Genes: ispF (SAMN05421733_10887, A0A1G6IFL0)
  4-CDP-2-C-methyl-D-erythritol 2-phosphate = 2-C-methyl-D-erythritol 2,4-cyclic diphosphate + CMP [RHEA:23864]
Step 5 of 6: (E)-4-hydroxy-3-methylbut-2-enyl-diphosphate synthase (flavodoxin) (EC 1.17.7.3). Genes: ispG (SAMN05421733_10151, A0A1G6GIG1)
  (2E)-4-hydroxy-3-methylbut-2-enyl diphosphate + oxidized [flavodoxin] + H2O + 2 H(+) = 2-C-methyl-D-erythritol 2,4-cyclic diphosphate + reduced [flavodoxin] [RHEA:43604]
Step 6 of 6: 4-hydroxy-3-methylbut-2-enyl diphosphate reductase (EC 1.17.7.4). Genes: ispH (SAMN05421733_107145, A0A1G6HZX0)
  dimethylallyl diphosphate + 2 oxidized [2Fe-2S]-[ferredoxin] + H2O = (2E)-4-hydroxy-3-methylbut-2-enyl diphosphate + 2 reduced [2Fe-2S]-[ferredoxin] + 2 H(+) [RHEA:24825]
  isopentenyl diphosphate + 2 oxidized [2Fe-2S]-[ferredoxin] + H2O = (2E)-4-hydroxy-3-methylbut-2-enyl diphosphate + 2 reduced [2Fe-2S]-[ferredoxin] + 2 H(+) [RHEA:24488]
